Gemmobacter-aquarius (paromita98/RECONSTRUCTION-OF-GENOME-SCALE-METABOLIC-MODEL): acetoacetate degradation (to acetyl CoA)
Organism: Paragemmobacter aquarius
3 reactions and 5 genes.

- 2 Acetyl-CoA <-> CoA + Acetoacetyl-CoA in the cytosol. Acetyl-CoA:acetyl-CoA C-acetyltransferase (EC 2.3.1.9), encoded by NZ_CP028918_1_103069_101873 or NZ_CP028918_1_300559_301755 or NZ_CP028918_1_3120854_3119691 or NZ_CP028918_1_3271499_3272707.
- Butyryl-CoA + Acetoacetate <-> Acetoacetyl-CoA + Butyrate in the cytosol. Butanoyl-CoA:acetoacetate CoA-transferase (EC 2.8.3.9), encoded by NZ_CP028918_1_2484092_2484694.
- Acetyl-CoA + Butyryl-CoA <-> CoA + 3-Oxohexanoyl-CoA in the cytosol. butanoyl-CoA:acetyl-CoA C-butanoyltransferase (EC 2.3.1.9, 2.3.1.16), no gene assigned.

Genes: NZ_CP028918_1_103069_101873, NZ_CP028918_1_300559_301755, NZ_CP028918_1_3120854_3119691, NZ_CP028918_1_3271499_3272707, NZ_CP028918_1_2484092_2484694